Tricarboxylic acid cycle in Azospirillum lipoferum 4B

Class: Carbohydrate metabolism. Proteins placed by automatic annotation (unreviewed entries).

Sub-pathway: isocitrate from oxaloacetate
Step 1 of 2: citrate synthase (unknown stereospecificity) (EC 2.3.3.16); citrate (Si)-synthase (EC 2.3.3.1). Genes: gltA1 (AZOLI_1088, G7Z4M9), gltA2 (AZOLI_p50235, G7ZI97)
  oxaloacetate + acetyl-CoA + H2O = citrate + CoA + H(+) [RHEA:16845]
Step 2 of 2: aconitate hydratase (EC 4.2.1.3); 2-methylisocitrate dehydratase (EC 4.2.1.99). Genes: acnA (AZOLI_2533, G7Z2X9), acnB (AZOLI_p30282, G7ZEG6)
  citrate = D-threo-isocitrate [RHEA:10336]
  (2S,3R)-3-hydroxybutane-1,2,3-tricarboxylate = 2-methyl-cis-aconitate + H2O [RHEA:17941]

Sub-pathway: succinate from succinyl-CoA (ligase route)
Step 1 of 1: succinate--CoA ligase (ADP-forming) (EC 6.2.1.5); succinate--CoA ligase (GDP-forming) (EC 6.2.1.4). Genes: sucD1 (AZOLI_0205, G7Z848), sucD2 (AZOLI_p10321, G7ZBD3)
  succinate + ATP + CoA = succinyl-CoA + ADP + phosphate [RHEA:17661]
  GTP + succinate + CoA = succinyl-CoA + GDP + phosphate [RHEA:22120]
Step 1 of 1: succinate--CoA ligase (ADP-forming) (EC 6.2.1.5); succinate--CoA ligase (GDP-forming) (EC 6.2.1.4); malate--CoA ligase (EC 6.2.1.9). Genes: sucC (AZOLI_0206, G7Z849), sucC (AZOLI_p10320, G7ZBD2)
  succinate + ATP + CoA = succinyl-CoA + ADP + phosphate [RHEA:17661]
  GTP + succinate + CoA = succinyl-CoA + GDP + phosphate [RHEA:22120]
  (S)-malate + ATP + CoA = (S)-malyl-CoA + ADP + phosphate [RHEA:26193]

Sub-pathway: fumarate from succinate (eukaryal route)
Step 1 of 1: succinate dehydrogenase (EC 1.3.5.1). Genes: sdhB (AZOLI_2811, G7Z3M9), sdhA (AZOLI_2812, G7Z3N0)
  a quinone + succinate = fumarate + a quinol [RHEA:40523]

Sub-pathway: (S)-malate from fumarate
Step 1 of 1: fumarate hydratase (EC 4.2.1.2). Genes: fumC (AZOLI_1439, G7Z727)
  (S)-malate = fumarate + H2O [RHEA:12460]

Not placed at a step:
Other members. Genes: sdhD (AZOLI_2813, G7Z6C0)
